A KEGG organism pathway
Organism: Roseburia hominis (Prokaryotes > Bacteria > Clostridia > Roseburia)
The steps and any description are KEGG's general ones. This genome's genes are matched to them by orthology.

Reaction sequence 1
1. Tetrahydrofolate <=> 5,10-Methylenetetrahydrofolate. 5,10-Methylenetetrahydrofolate + Glycine + H2O <=> Tetrahydrofolate + L-Serine (R00945, EC 2.1.2.1). Catalysed by glycine hydroxymethyltransferase: glyA (RHOM_11715).
2. 5,10-Methylenetetrahydrofolate <=> 5,10-Methenyltetrahydrofolate. 5,10-Methylenetetrahydrofolate + NADP+ <=> 5,10-Methenyltetrahydrofolate + NADPH (R01220, EC 1.5.1.5). Catalysed by methylenetetrahydrofolate dehydrogenase (NADP+) / methenyltetrahydrofolate cyclohydrolase: RHOM_07805.
3. 5,10-Methenyltetrahydrofolate <=> 10-Formyltetrahydrofolate. 5,10-Methenyltetrahydrofolate + H2O <=> 10-Formyltetrahydrofolate + H+ (R01655, EC 3.5.4.9). Catalysed by methylenetetrahydrofolate dehydrogenase (NADP+) / methenyltetrahydrofolate cyclohydrolase: RHOM_07805.
4. 10-Formyltetrahydrofolate <=> Tetrahydrofolate. Tetrahydrofolate + Formate + ATP <=> ADP + Orthophosphate + 10-Formyltetrahydrofolate (R00943, EC 6.3.4.3). Catalysed by formate--tetrahydrofolate ligase: RHOM_07810.

Further reactions
* 5-Methyltetrahydrofolate <=> Tetrahydrofolate. 5-Methyltetrahydrofolate + L-Homocysteine <=> Tetrahydrofolate + L-Methionine (R00946, EC 2.1.1.13). Catalysed by 5-methyltetrahydrofolate--homocysteine methyltransferase: RHOM_11225.
* 5,10-Methylenetetrahydrofolate <=> Dihydrofolate. dUMP + 5,10-Methylenetetrahydrofolate <=> Dihydrofolate + dTMP (R02101, EC 2.1.1.45). Catalysed by thymidylate synthase: RHOM_04445.
* Dihydrofolate <=> Tetrahydrofolate. Tetrahydrofolate + NAD+ <=> Dihydrofolate + NADH + H+ (R00936, EC 1.5.1.3). Catalysed by dihydrofolate reductase: RHOM_04450.
* Dihydrofolate <=> Tetrahydrofolate. Tetrahydrofolate + NADP+ <=> Dihydrofolate + NADPH + H+ (R00939, EC 1.5.1.3). Catalysed by dihydrofolate reductase: RHOM_04450.
* 5,10-Methylenetetrahydrofolate => 5-Methyltetrahydrofolate. 5-Methyltetrahydrofolate + NAD+ <=> 5,10-Methylenetetrahydrofolate + NADH + H+ (R07168, EC 1.5.1.54). Catalysed by methylenetetrahydrofolate reductase (NADH): RHOM_06380.
* Folinic acid => 5,10-Methenyltetrahydrofolate. ATP + Folinic acid + H+ <=> ADP + Orthophosphate + 5,10-Methenyltetrahydrofolate (R02301, EC 6.3.3.2). Catalysed by 5-formyltetrahydrofolate cyclo-ligase: RHOM_08315.
* 5,10-Methenyltetrahydrofolate => Tetrahydrofolate. 5'-Phosphoribosylglycinamide + 5,10-Methenyltetrahydrofolate + H2O <=> 5'-Phosphoribosyl-N-formylglycinamide + Tetrahydrofolate (R04326, EC 2.1.2.2). Catalysed by phosphoribosylglycinamide formyltransferase 1: RHOM_04220.
* 10-Formyltetrahydrofolate => Tetrahydrofolate. L-Methionyl-tRNA + 10-Formyltetrahydrofolate <=> Tetrahydrofolate + N-Formylmethionyl-tRNA (R03940, EC 2.1.2.9). Catalysed by methionyl-tRNA formyltransferase: RHOM_10015.
* 10-Formyltetrahydrofolate <=> Tetrahydrofolate. 10-Formyltetrahydrofolate + 5'-Phosphoribosylglycinamide <=> Tetrahydrofolate + 5'-Phosphoribosyl-N-formylglycinamide (R04325, EC 2.1.2.2). Catalysed by phosphoribosylglycinamide formyltransferase 1: RHOM_04220.
* 10-Formyltetrahydrofolate <=> Tetrahydrofolate. 10-Formyltetrahydrofolate + 1-(5'-Phosphoribosyl)-5-amino-4-imidazolecarboxamide <=> Tetrahydrofolate + 1-(5'-Phosphoribosyl)-5-formamido-4-imidazolecarboxamide (R04560, EC 2.1.2.3). Catalysed by phosphoribosylaminoimidazolecarboxamide formyltransferase / IMP cyclohydrolase: RHOM_09910.
* Folate => Tetrahydrofolate. Tetrahydrofolate + 2 NAD+ <=> Folate + 2 NADH + 2 H+ (R00937, EC 1.5.1.3). Catalysed by dihydrofolate reductase: RHOM_04450.
* Folate => Tetrahydrofolate. Tetrahydrofolate + 2 NADP+ <=> Folate + 2 NADPH + 2 H+ (R00940, EC 1.5.1.3). Catalysed by dihydrofolate reductase: RHOM_04450.
* Folate <=> Dihydrofolate. Dihydrofolate + NAD+ <=> Folate + NADH + H+ (R02235, EC 1.5.1.3). Catalysed by dihydrofolate reductase: RHOM_04450.
* Folate <=> Dihydrofolate. Dihydrofolate + NADP+ <=> Folate + NADPH + H+ (R02236, EC 1.5.1.3). Catalysed by dihydrofolate reductase: RHOM_04450.

The pathway described above: One carbon pool by folate - Roseburia hominis
KEGG pathway rho00670
Class: Metabolism > Metabolism of cofactors and vitamins

Modules complete in this genome
* C1-unit interconversion, prokaryotes (M00140)
